# Glutathione metabolism - Thermosulfurimonas marina
KEGG pathway tmai00480
Organism: Thermosulfurimonas marina (Prokaryotes > Bacteria > Thermodesulfobacteriota > Thermosulfurimonas)
Derived from the reference map by orthology, which does not show that the pathway is active here.
Class: Metabolism > Metabolism of other amino acids

[Reactions]
  L-Glutamate => gamma-L-Glutamyl-L-cysteine. ATP + L-Glutamate + L-Cysteine <=> ADP + Orthophosphate + gamma-L-Glutamyl-L-cysteine (R00894, EC 6.3.2.2). Catalysed by glutamate---cysteine ligase / carboxylate-amine ligase: FVE67_01585.
  Glutathione => Cys-Gly + L-Glutamate. Glutathione + H2O <=> Cys-Gly + L-Glutamate (R00494, EC 3.4.19.13). Catalysed by gamma-glutamyltranspeptidase / glutathione hydrolase: FVE67_01580.
  Cys-Gly => Glycine + L-Cysteine. Cys-Gly + H2O <=> L-Cysteine + Glycine (R00899, EC 3.4.11.2). Catalysed by aminopeptidase N: FVE67_01885.
  Glutathione + L-Amino acid => (5-L-Glutamyl)-L-amino acid + Cys-Gly. Glutathione + L-Amino acid <=> Cys-Gly + (5-L-Glutamyl)-L-amino acid (R01262, EC 2.3.2.2). Catalysed by gamma-glutamyltranspeptidase / glutathione hydrolase: FVE67_01580.
  R-S-Glutathione => R-S-Cysteinylglycine + L-Glutamate. R-S-Glutathione + H2O <=> R-S-Cysteinylglycine + L-Glutamate (R03916, EC 2.3.2.2). Catalysed by gamma-glutamyltranspeptidase / glutathione hydrolase: FVE67_01580.
  R-S-Cysteinylglycine => S-Substituted L-cysteine + Glycine. R-S-Cysteinylglycine + H2O <=> S-Substituted L-cysteine + Glycine (R04951, EC 3.4.11.2). Catalysed by aminopeptidase N: FVE67_01885.
  NADP+ => NADPH. Isocitrate + NADP+ <=> 2-Oxoglutarate + CO2 + NADPH + H+ (R00267, EC 1.1.1.42). Catalysed by isocitrate dehydrogenase: icd (FVE67_08460).
  Putrescine => Spermidine. S-Adenosylmethioninamine + Putrescine <=> 5'-Methylthioadenosine + Spermidine (R01920, EC 2.5.1.16). Catalysed by spermidine synthase: FVE67_05605, FVE67_07290.
  Cadaverine => Aminopropylcadaverine. S-Adenosylmethioninamine + Cadaverine <=> 5'-Methylthioadenosine + Aminopropylcadaverine (R08359, EC 2.5.1.16). Catalysed by spermidine synthase: FVE67_05605, FVE67_07290.
